Rhodotorula_sp_JG_1b (RamanLab/Metabolic-Modelling-of-the-ISS-Microbiome): Exchange and demand reactions
Organism: Rhodotorula sp.
168 reactions.

Boundary reactions, extracellular space, both ways: D-Ribose; TPP; Phosphate; L-Glutamate; 2-methylbutyl acetate; Ergosterol; Fe2+; L-Serine; Citrate; L-Aspartate; Ammonia; 5-Aminolevulinate; ergosterol-ester; Phenethyl acetate; L-Asparagine; Melibiose; Adenosine 3-5-bisphosphate; S-Methyl-L-methionine; Thiamin; Mannan; Galactose; D-Lactate; Spermine; L-Valine; L-Histidine; L-Glutamine; D-Gulitol; GSH; Deoxyinosine; Urea; S-Adenosyl-L-methionine; Succinate; D-Fructose; HYXN; Uracil; Glycolaldehyde; NADP; Deoxyguanosine; Oxaloacetate; 2-phenylethanol; isobutyl acetate; zymosterol ester, yeast-specific; Isoamyl acetate; Na+; CoA; L Sorbose; Xylose; L-Inositol; TTP; Deoxyadenosine; L-Arabinose; Glyoxalate; L-Phenylalanine; Guanine; Peptide; Sucrose; L-Malate; Palmitate; Taurine; K+; Adenine; H2O; L-Methionine; 1,3-beta-Glucan; hexacosanoate; Glycerophosphocholine; Acetic ester; Glycerol; Episterol; 2-methylpropanal; Oxidized glutathione; Allantoin; alpha-Tolualdehyde; Thiamine phosphate; L-Proline; D-Mannose; L-Tyrosine; fecosterol ester, yeast-specific; Acetate; 2-Methylbutanal; Tryptophol; Riboflavin; Xanthosine; 2-Isopropylmalate; PAN; Nicotinamide ribonucleotide; Sulfite; Acyl-CoA; phosphatidyl 1D myo inositol yeast specific; ABEE; 2-methyl-1-butanol; 3-Methylbutanal; Xylitol; Glycine; L-Lysine; Aminoethanol; GABA; Myristic acid; Sorbitol; TRHL; Deoxyuridine; L-Tryptophan; Thymidine; Guanosine; Niacin; 2,5-Diaminopentanoate; BDOH; FMN; L-Lactate; 8-Amino-7-oxononanoate; Fecosterol; Cytidine; L-Alanine; L-Cysteine; Uridine; Maltose; Cytosine; 2-Oxoglutarate; Thymine; CO2; ddca; O2; Ethanol; Adenosine; Fumarate; episterol ester, yeast-specific; Indoleacetaldehyde; Isoamyl alcohol; Choline; L-Arginine; N,N-bisformyl-dityrosine; Zymosterol; XAN; L-Isoleucine; D-Glucose; octadecadienoate n C182; 2-Hydroxybutyrate; L-Threonine; sn-glycero-3-Phospho-1-inositol; Spermidine; Acetaldehyde; 7-8-Diaminononanoate; Deoxycytidine; Lecithin; lanosterol ester, yeast-specific; Formate; Putrescine; 3MOP; Pyruvate; H+.

Boundary reactions, extracellular space, both ways: octadecenoate; ocdca; Isobutyl alcohol; Lanosterol; Carnitine; L-Leucine; D-Arabinose; Decanoate; L-Lyxitol; D-Glucosamine phosphate; Inosine; BIOT; Sulfate; D-Galacturonate; Pectin; hexadecenoate; Allantoate.

Boundary reactions, cytosol, leaves the system: S-Adenosyl-4-methylthio-2-oxobutanoate.